Glycine, serine and threonine metabolism - Saccharolobus sp. A20
KEGG pathway sula00260
Organism: Saccharolobus sp. A20 (Prokaryotes > Archaea > Thermoproteota > Saccharolobus)
Projected from a reference pathway through KEGG orthologs, so not all of it need apply to this organism.
Class: Metabolism > Amino acid metabolism

Serine is derived from 3-phospho-D-glycerate, an intermediate of glycolysis, and glycine is derived from serine. Threonine is an essential amino acid, which animals cannot synthesize. In bacteria and plants, threonine is derived from aspartate.

## Threonine biosynthesis, aspartate => homoserine => threonine (module M00018, complete in this genome)
Step 1: L-Aspartate => 4-Phospho-L-aspartate. ATP + L-Aspartate <=> ADP + 4-Phospho-L-aspartate (R00480, EC 2.7.2.4). Catalysed by aspartate kinase: BFU36_01860.
Step 2: 4-Phospho-L-aspartate => L-Aspartate 4-semialdehyde. L-Aspartate 4-semialdehyde + Orthophosphate + NADP+ <=> 4-Phospho-L-aspartate + NADPH + H+ (R02291, EC 1.2.1.11). Catalysed by aspartate-semialdehyde dehydrogenase: BFU36_01855.
Step 3: L-Aspartate 4-semialdehyde <=> L-Homoserine. L-Homoserine + NAD+ <=> L-Aspartate 4-semialdehyde + NADH + H+ (R01773, EC 1.1.1.3). Catalysed by homoserine dehydrogenase: BFU36_02760. Alternatively: L-Homoserine + NADP+ <=> L-Aspartate 4-semialdehyde + NADPH + H+ (R01775, EC 1.1.1.3). Catalysed by homoserine dehydrogenase: BFU36_02760.
Step 4: L-Homoserine => O-Phospho-L-homoserine. ATP + L-Homoserine <=> ADP + O-Phospho-L-homoserine (R01771, EC 2.7.1.39). Catalysed by homoserine kinase: BFU36_10540.
Step 5: O-Phospho-L-homoserine => L-Threonine. O-Phospho-L-homoserine + H2O <=> L-Threonine + Orthophosphate (R01466, EC 4.2.3.1). Catalysed by threonine synthase: BFU36_01865, BFU36_03415.

## Glycine cleavage system (module M00621, complete in this genome)
Step 1: Glycine + Lipoylprotein <=> [Protein]-S8-aminomethyldihydrolipoyllysine + CO2 (R03425, EC 1.4.4.2). Catalysed by glycine cleavage system P protein (glycine dehydrogenase) subunit 1: BFU36_02040; glycine cleavage system P protein (glycine dehydrogenase) subunit 2: BFU36_02035.
Step 2: [Protein]-S8-aminomethyldihydrolipoyllysine + Tetrahydrofolate <=> Dihydrolipoylprotein + 5,10-Methylenetetrahydrofolate + Ammonia (R04125, EC 2.1.2.10). Catalysed by glycine cleavage system T protein (aminomethyltransferase): BFU36_02045.
Step 3: Dihydrolipoylprotein => Lipoylprotein. Dihydrolipoylprotein + NAD+ <=> Lipoylprotein + NADH + H+ (R03815, EC 1.8.1.4). Catalysed by dihydrolipoyl dehydrogenase: BFU36_00940, BFU36_09505, BFU36_11465, BFU36_12325.
Step 4: From the substrate of step 2: Glycine + Tetrahydrofolate => Ammonia + 5,10-Methylenetetrahydrofolate. Glycine + Tetrahydrofolate + NAD+ <=> 5,10-Methylenetetrahydrofolate + Ammonia + CO2 + NADH + H+ (R01221, EC 1.4.1.27). Catalysed by glycine cleavage system P protein (glycine dehydrogenase) subunit 1: BFU36_02040; glycine cleavage system P protein (glycine dehydrogenase) subunit 2: BFU36_02035; dihydrolipoyl dehydrogenase: BFU36_00940, BFU36_09505, BFU36_11465, BFU36_12325; glycine cleavage system T protein (aminomethyltransferase): BFU36_02045; glycine cleavage system H protein: BFU36_01020, BFU36_01170, BFU36_02050.

## Further reactions
Glycine <=> L-Serine. 5,10-Methylenetetrahydrofolate + Glycine + H2O <=> Tetrahydrofolate + L-Serine (R00945, EC 2.1.2.1). Catalysed by glycine hydroxymethyltransferase: BFU36_04420.
L-Serine => Pyruvate. L-Serine <=> Pyruvate + Ammonia (R00220, EC 4.3.1.19). Catalysed by threonine dehydratase: BFU36_04660.
3-Phospho-D-glycerate <=> 3-Phosphonooxypyruvate. 3-Phospho-D-glycerate + NAD+ <=> 3-Phosphonooxypyruvate + NADH + H+ (R01513, EC 1.1.1.95). Catalysed by D-3-phosphoglycerate dehydrogenase / 2-oxoglutarate reductase: BFU36_01975.
L-Threonine => 2-Oxobutanoate. L-Threonine <=> 2-Oxobutanoate + Ammonia (R00996, EC 4.3.1.19). Catalysed by threonine dehydratase: BFU36_04660.
L-Serine => L-Tryptophan. L-Serine + Indoleglycerol phosphate <=> L-Tryptophan + D-Glyceraldehyde 3-phosphate + H2O (R02722, EC 4.2.1.20). Catalysed by tryptophan synthase alpha chain: BFU36_01905; tryptophan synthase beta chain: BFU36_00770, BFU36_01900.
D-Glycerate => 2-Phospho-D-glycerate. D-Glycerate + ATP <=> 2-Phospho-D-glycerate + ADP (R08572, EC 2.7.1.165). Catalysed by glycerate 2-kinase: BFU36_02730.
2-Phospho-D-glycerate <=> 3-Phospho-D-glycerate (R01518, EC 5.4.2.11, 5.4.2.12). Catalysed by 2,3-bisphosphoglycerate-dependent phosphoglycerate mutase: BFU36_10260; 2,3-bisphosphoglycerate-independent phosphoglycerate mutase: BFU36_03725.

## Modules complete in this genome
Threonine biosynthesis, aspartate => homoserine => threonine (M00018)
Glycine cleavage system (M00621)
